Pathway: Protein export - Pseudomonas thivervalensis
KEGG pathway pthv03060
Organism: Pseudomonas thivervalensis (Prokaryotes > Bacteria > other Gammaproteobacteria > Pseudomonas)
The steps and any description are KEGG's general ones. This genome's genes are matched to them by orthology.
Only part of this genome's gene assignments is listed here.
Class: Genetic Information Processing > Folding, sorting and degradation

Genes:
- ffs (CE140_10770): signal recognition particle 4.5S RNA [K01983]
- secF (CE140_14790): preprotein translocase subunit SecF [K03074]
- lepB (CE140_22230): signal peptidase I [K03100; EC 3.4.21.89]
- tatA (CE140_17645): sec-independent protein translocase protein TatA [K03116]
- tatB (CE140_17650): sec-independent protein translocase protein TatB [K03117]
- tatC (CE140_17655): sec-independent protein translocase protein TatC [K03118]
